Organism: Chromatium okenii. Proteins placed by automatic annotation (unreviewed entries).

Sub-pathway: ppGpp from GDP
Step 1 of 1: guanosine-3',5'-bis(diphosphate) 3'-diphosphatase (EC 3.1.7.2). Genes: CXB77_16135 (A0A2S7XPG7)
  guanosine 3',5'-bis(diphosphate) + H2O = GDP + diphosphate + H(+) [RHEA:14253]

Pathway: ppGpp biosynthesis (purine metabolism) in Chromatium okenii.
